Organism: Roseovarius litoreus. Proteins placed by automatic annotation (unreviewed entries).

Sub-pathway: L-histidine from 5-phospho-alpha-D-ribose 1-diphosphate
Step 1 of 9: ATP phosphoribosyltransferase (EC 2.4.2.17). Genes: SAMN05443432_103381 (A0A1M7EJ84)
  1-(5-phospho-beta-D-ribosyl)-ATP + diphosphate = 5-phospho-alpha-D-ribose 1-diphosphate + ATP [RHEA:18473]
Step 2 of 9: phosphoribosyl-ATP diphosphatase (EC 3.6.1.31). Genes: hisE (SAMN05443432_104205, A0A1M7FJA4)
  1-(5-phospho-beta-D-ribosyl)-ATP + H2O = 1-(5-phospho-beta-D-ribosyl)-5'-AMP + diphosphate + H(+) [RHEA:22828]
Step 3 of 9: phosphoribosyl-AMP cyclohydrolase (EC 3.5.4.19); phosphoribosyl-ATP diphosphatase (EC 3.6.1.31). Genes: hisI (SAMN05443432_105241, A0A1M7H366)
  1-(5-phospho-beta-D-ribosyl)-5'-AMP + H2O = 1-(5-phospho-beta-D-ribosyl)-5-[(5-phospho-beta-D-ribosylamino)methylideneamino]imidazole-4-carboxamide [RHEA:20049]
  1-(5-phospho-beta-D-ribosyl)-ATP + H2O = 1-(5-phospho-beta-D-ribosyl)-5'-AMP + diphosphate + H(+) [RHEA:22828]
Step 4 of 9: 1-(5-phosphoribosyl)-5-[(5-phosphoribosylamino)methylideneamino]imidazole-4-carboxamide isomerase (EC 5.3.1.16). Genes: hisA (SAMN05443432_104203, A0A1M7FI26)
  1-(5-phospho-beta-D-ribosyl)-5-[(5-phospho-beta-D-ribosylamino)methylideneamino]imidazole-4-carboxamide = 5-[(5-phospho-1-deoxy-D-ribulos-1-ylimino)methylamino]-1-(5-phospho-beta-D-ribosyl)imidazole-4-carboxamide [RHEA:15469]
Step 5 of 9: imidazole glycerol-phosphate synthase (EC 4.3.2.10). Genes: hisF (SAMN05443432_104204, A0A1M7FJ26)
  5-[(5-phospho-1-deoxy-D-ribulos-1-ylimino)methylamino]-1-(5-phospho-beta-D-ribosyl)imidazole-4-carboxamide + L-glutamine = D-erythro-1-(imidazol-4-yl)glycerol 3-phosphate + 5-amino-1-(5-phospho-beta-D-ribosyl)imidazole-4-carboxamide + L-glutamate + H(+) [RHEA:24793]
Step 5 of 9: imidazole glycerol-phosphate synthase (EC 4.3.2.10); glutaminase (EC 3.5.1.2). Genes: hisH (SAMN05443432_104201, A0A1M7FHR1)
  5-[(5-phospho-1-deoxy-D-ribulos-1-ylimino)methylamino]-1-(5-phospho-beta-D-ribosyl)imidazole-4-carboxamide + L-glutamine = D-erythro-1-(imidazol-4-yl)glycerol 3-phosphate + 5-amino-1-(5-phospho-beta-D-ribosyl)imidazole-4-carboxamide + L-glutamate + H(+) [RHEA:24793]
  L-glutamine + H2O = L-glutamate + NH4(+) [RHEA:15889]
Step 6 of 9: imidazoleglycerol-phosphate dehydratase (EC 4.2.1.19). Genes: hisB (SAMN05443432_104200, A0A1M7FHV1)
  D-erythro-1-(imidazol-4-yl)glycerol 3-phosphate = 3-(imidazol-4-yl)-2-oxopropyl phosphate + H2O [RHEA:11040]
Step 7 of 9: histidinol-phosphate transaminase (EC 2.6.1.9). Genes: hisC (SAMN05443432_10659, A0A1M7HMA6)
  L-histidinol phosphate + 2-oxoglutarate = 3-(imidazol-4-yl)-2-oxopropyl phosphate + L-glutamate [RHEA:23744]
Step 9 of 9: histidinol dehydrogenase (EC 1.1.1.23). Genes: hisD (SAMN05443432_10651, A0A1M7HLJ5)
  L-histidinol + 2 NAD(+) + H2O = L-histidine + 2 NADH + 3 H(+) [RHEA:20641]

Pathway: L-histidine biosynthesis (amino-acid biosynthesis) in Roseovarius litoreus.
